Organism: Pseudomonas reinekei. Proteins placed by automatic annotation (unreviewed entries).

Sub-pathway: 2,5-dioxopentanoate from D-glucarate
Step 1 of 2: glucarate dehydratase (EC 4.2.1.40). Genes: BVK86_21315 (A0A1H0TBS4)
  D-glucarate = 5-dehydro-4-deoxy-D-glucarate + H2O [RHEA:14573]
Step 2 of 2: 5-dehydro-4-deoxyglucarate dehydratase (EC 4.2.1.41). Genes: BVK86_17690 (A0A1H0M6J4)
  5-dehydro-4-deoxy-D-glucarate + H(+) = 2,5-dioxopentanoate + CO2 + H2O [RHEA:24608]

Pathway: D-glucarate degradation (carbohydrate acid metabolism) in Pseudomonas reinekei.
